D-alanine biosynthesis in Saccharopolyspora aridisoli

Class: Amino-acid biosynthesis. Proteins placed by automatic annotation (unreviewed entries).

Sub-pathway: D-alanine from L-alanine
Step 1 of 1: alanine racemase (EC 5.1.1.1). Genes: E1161_17225 (A0A4R4UWD1)
  L-alanine = D-alanine [RHEA:20249]
